Organism: Panstrongylus megistus. Proteins placed by automatic annotation (unreviewed entries).

Member: diphthine--ammonia ligase (EC 6.3.1.14). Genes: A0A069DXQ2
  diphthine-[translation elongation factor 2] + NH4(+) + ATP = diphthamide-[translation elongation factor 2] + AMP + diphosphate + H(+) [RHEA:19753]
Member: 2-(3-amino-3-carboxypropyl)histidine synthase (EC 2.5.1.108). Genes: A0A069DSX3
  L-histidyl-[translation elongation factor 2] + S-adenosyl-L-methionine = 2-[(3S)-amino-3-carboxypropyl]-L-histidyl-[translation elongation factor 2] + S-methyl-5'-thioadenosine + H(+) [RHEA:36783]

Pathway: peptidyl-diphthamide biosynthesis (protein modification) in Panstrongylus megistus.
